Glycosaminoglycan degradation - Pan paniscus (bonobo)
KEGG pathway pps00531
Organism: Pan paniscus (bonobo) (Eukaryotes > Animals > Mammals > Primates)
Projected from a reference pathway through KEGG orthologs, so not all of it need apply to this organism.
Class: Metabolism > Glycan biosynthesis and metabolism

## Heparan sulfate degradation (module M00078, complete in this genome)
(1) Heparan sulfate <=> (GlcA)2 (GlcN)1 (GlcNAc)1 (LIdoA)1 (S)4. Heparan sulfate + H2O <=> Heparan sulfate + G13034 (R07811, EC 3.2.1.166, 3.2.1.-). Catalysed by heparanase: HPSE (100996218); heparanase 2: HPSE2 (100989887).
(2) (GlcA)2 (GlcN)1 (GlcNAc)1 (LIdoA)1 (S)4 => (GlcA)2 (GlcN)1 (GlcNAc)1 (LIdoA)1 (S)3. G13034 + H2O <=> G13035 + Sulfate (R07812, EC 3.1.6.13). Catalysed by iduronate 2-sulfatase: IDS (100981796).
(3) (GlcA)2 (GlcN)1 (GlcNAc)1 (LIdoA)1 (S)3 => (GlcA)2 (GlcN)1 (GlcNAc)1 (S)3. G13035 + H2O <=> G13036 + L-Iduronic acid (R07813, EC 3.2.1.76). Catalysed by L-iduronidase: IDUA (100987172).
(4) (GlcA)2 (GlcN)1 (GlcNAc)1 (S)3 => (GlcA)2 (GlcN)1 (GlcNAc)1 (S)2. G13036 + H2O <=> G13037 + Sulfate (R07814, EC 3.10.1.1). Catalysed by N-sulfoglucosamine sulfohydrolase: SGSH (100985307).
(5) (GlcA)2 (GlcN)1 (GlcNAc)1 (S)2 => (GlcA)2 (GlcNAc)2 (S)2. Acetyl-CoA + G13037 <=> CoA + G13038 (R07815, EC 2.3.1.78). Catalysed by heparan-alpha-glucosaminide N-acetyltransferase: HGSNAT (100984595).
(6) (GlcA)2 (GlcNAc)2 (S)2 => (GlcA)2 (GlcNAc)1 (S)2. G13038 + H2O <=> G13039 + N-Acetyl-D-glucosamine (R07816, EC 3.2.1.50). Catalysed by alpha-N-acetylglucosaminidase: NAGLU (100984531).
(7) (GlcA)2 (GlcNAc)1 (S)2 => (GlcA)2 (GlcNAc)1 (S)1. Reaction R07817. No gene is listed for this step.
(8) (GlcA)2 (GlcNAc)1 (S)1 => (GlcA)1 (GlcNAc)1 (S)1. G13040 + H2O <=> G09660 + D-Glucuronate (R07818, EC 3.2.1.31). Catalysed by beta-glucuronidase: GUSB (100979236).
(9) (GlcA)1 (GlcNAc)1 (S)1 => (GlcA)1 (GlcNAc)1. G09660 + H2O <=> G02632 + Sulfate (R07819, EC 3.1.6.14). Catalysed by N-acetylglucosamine-6-sulfatase: GNS (100989065).

## Keratan sulfate degradation (module M00079, complete in this genome)
(1) Keratan sulfate => (Gal)2 (GlcNAc)2 (S)3. Reaction R07805. No gene is listed for this step.
(2) (Gal)2 (GlcNAc)2 (S)3 => (Gal)2 (GlcNAc)2 (S)2. G01945 + H2O <=> G01977 + Sulfate (R07806, EC 3.1.6.4). Catalysed by N-acetylgalactosamine-6-sulfatase: GALNS (100990757).
(3) (Gal)2 (GlcNAc)2 (S)2 => (Gal)1 (GlcNAc)2 (S)2. G01977 + H2O <=> G13073 + D-Galactose (R07807, EC 3.2.1.23). Catalysed by beta-galactosidase: GLB1 (100978745).
(4) (Gal)1 (GlcNAc)2 (S)2 => (Gal)1 (GlcNAc)2 (S)1. G13073 + H2O <=> G13074 + Sulfate (R07808, EC 3.1.6.14). Catalysed by N-acetylglucosamine-6-sulfatase: GNS.
(5) (Gal)1 (GlcNAc)2 (S)1 => (Gal)1 (GlcNAc)1 (S)1. G13074 + H2O <=> G01391 + N-Acetyl-D-glucosamine (R07809, EC 3.2.1.52). Catalysed by hexosaminidase: HEXB (100993177).
- Alternative to steps 4-5: (Gal)1 (GlcNAc)2 (S)2 => (Gal)1 (GlcNAc)1 (S)1. G13073 + H2O <=> G01391 + N-Acetyl-D-glucosamine 6-sulfate (R07810, EC 3.2.1.52). Catalysed by hexosaminidase: HEXB.

## Dermatan sulfate degradation (module M00076, complete in this genome)
(1) Dermatan sulfate => (GalNAc)2 (GlcA)1 (LIdoA)1 (S)3. Reaction R07820. No gene is listed for this step.
(2) (GalNAc)2 (GlcA)1 (LIdoA)1 (S)3 => (GalNAc)2 (GlcA)1 (LIdoA)1 (S)2. G13041 + H2O <=> G13042 + Sulfate (R07821, EC 3.1.6.13). Catalysed by iduronate 2-sulfatase: IDS.
(3) (GalNAc)2 (GlcA)1 (LIdoA)1 (S)2 => (GalNAc)2 (GlcA)1 (S)2. G13042 + H2O <=> G12336 + L-Iduronic acid (R07822, EC 3.2.1.76). Catalysed by L-iduronidase: IDUA.
(4) (GalNAc)2 (GlcA)1 (S)2 => (GalNAc)2 (GlcA)1 (S)1. G12336 + H2O <=> G13043 + Sulfate (R07823, EC 3.1.6.12). Catalysed by arylsulfatase B: ARSB (100987929).
(5) (GalNAc)2 (GlcA)1 (S)1 => DWA-2. G13043 + H2O <=> DWA-2 + N-Acetylgalactosamine (R07824, EC 3.2.1.35). Catalysed by hyaluronoglucosaminidase: HYAL2 (100975669), HYAL1 (100976003), HYAL3 (100976800), 100979818, SPAM1 (100980408), 100989231.

## Further reactions
- (GalNAc)2 (GlcA)1 (S)2 => DWA-2. G12336 + H2O <=> DWA-2 + N-Acetylgalactosamine 4-sulfate (R07825, EC 3.2.1.35). Catalysed by hyaluronoglucosaminidase: HYAL2, HYAL1, HYAL3, 100979818, SPAM1, 100989231.
- Hyaluronic acid => (GlcA)2 (GlcNAc)2. Hyaluronic acid + H2O <=> Hyaluronic acid + G00526 (R10905, EC 3.2.1.35). Catalysed by hyaluronoglucosaminidase: HYAL2, HYAL1, HYAL3, 100979818, SPAM1, 100989231.
- (GlcA)2 (GlcNAc)2 => (GlcA)1 (GlcNAc)2. G00526 + H2O <=> G00711 + D-Glucuronate (R10830, EC 3.2.1.31). Catalysed by beta-glucuronidase: GUSB.

## Modules complete in this genome
- Dermatan sulfate degradation (M00076)
- Chondroitin sulfate degradation (M00077)
- Heparan sulfate degradation (M00078)
- Keratan sulfate degradation (M00079)
